Dimethylallyl diphosphate biosynthesis in Hyphomonas atlantica

Class: Isoprenoid biosynthesis. Proteins placed by automatic annotation (unreviewed entries).

Sub-pathway: dimethylallyl diphosphate from (2E)-4-hydroxy-3-methylbutenyl diphosphate
Step 1 of 1: 4-hydroxy-3-methylbut-2-enyl diphosphate reductase (EC 1.17.7.4). Genes: ispH (HY36_06660, A0A059DZK7)
  dimethylallyl diphosphate + 2 oxidized [2Fe-2S]-[ferredoxin] + H2O = (2E)-4-hydroxy-3-methylbut-2-enyl diphosphate + 2 reduced [2Fe-2S]-[ferredoxin] + 2 H(+) [RHEA:24825]
  isopentenyl diphosphate + 2 oxidized [2Fe-2S]-[ferredoxin] + H2O = (2E)-4-hydroxy-3-methylbut-2-enyl diphosphate + 2 reduced [2Fe-2S]-[ferredoxin] + 2 H(+) [RHEA:24488]
